Organism: Medicago truncatula
Source: MapMan bin assignment (PLAZA 5.0)

Genes assigned to this bin (2):
- Medtr8g098420
- Medtr8g098430

MapMan bin: Redox homeostasis > glutathione-based redox regulation > glutathione S-transferase activities > class theta glutathione S-transferase
Identifier: 10.3.3.2
Parent bin: Redox homeostasis > glutathione-based redox regulation > glutathione S-transferase activities
